NAD(+) biosynthesis in Ignavigranum ruoffiae

Class: Cofactor biosynthesis. Proteins placed by automatic annotation (unreviewed entries).

Sub-pathway: nicotinate D-ribonucleotide from nicotinate
Step 1 of 1: nicotinate phosphoribosyltransferase (EC 6.3.4.21). Genes: SAMN04488558_105155 (A0A1H9DJ14)
  5-phospho-alpha-D-ribose 1-diphosphate + nicotinate + ATP + H2O = nicotinate beta-D-ribonucleotide + ADP + phosphate + diphosphate [RHEA:36163]

Sub-pathway: deamido-NAD(+) from nicotinate D-ribonucleotide
Step 1 of 1: nicotinate-nucleotide adenylyltransferase (EC 2.7.7.18). Genes: nadD (SAMN04488558_11063, A0A1H9FXP0)
  nicotinate beta-D-ribonucleotide + ATP + H(+) = deamido-NAD(+) + diphosphate [RHEA:22860]

Sub-pathway: NAD(+) from deamido-NAD(+) (ammonia route)
Step 1 of 1: NAD(+) synthase (EC 6.3.1.5). Genes: nadE (SAMN04488558_105154, A0A1H9DIM7)
  deamido-NAD(+) + NH4(+) + ATP = AMP + diphosphate + NAD(+) + H(+) [RHEA:21188]
